AGORA2 Vallitalea guaymasensis L81: Transport, extracellular (part 2 of 2)
Organism: Vallitalea guaymasensis L81
123 reactions and 168 genes.

reaction | equation | compartment | EC | gene rule | PMID
GLYTYRabc: Glycyl-L-tyrosine transport via ABC system | ATP [cytosol] + Glycyl-L-tyrosine [extracellular space] + Water [cytosol] -> ADP [cytosol] + Glycyl-L-tyrosine [cytosol] + proton [cytosol] + hydrogenphosphate [cytosol] | several | - | (VguL81_RS02215 or VguL81_RS06455 or VguL81_RS00160) or (VguL81_RS00170 or VguL81_RS02225 or VguL81_RS06465) or (VguL81_RS00165 or VguL81_RS06460 or VguL81_RS02220) or VguL81_RS03295 or (VguL81_RS02235 or VguL81_RS00180 or VguL81_RS04240 or VguL81_RS06475 or VguL81_RS21250) | -
H2Ot: H2O Transport via Diffusion | Water [extracellular space] <-> Water [cytosol] | several | - | - | -
HEMEti: Heme transport via ABC system | ATP [cytosol] + Water [cytosol] + Protoheme [extracellular space] -> ADP [cytosol] + proton [cytosol] + Protoheme [cytosol] + hydrogenphosphate [cytosol] | several | 3.6.3.41 | - | -
HEXSabc: hexanesulfonate transport via ABC system | ATP [cytosol] + Water [cytosol] + hexanesulfonate [extracellular space] -> ADP [cytosol] + proton [cytosol] + hexanesulfonate [cytosol] + hydrogenphosphate [cytosol] | several | - | VguL81_RS02470 and VguL81_RS10970 and unknown gene | -
HG2abc: Mercury (Hg+2) ABC transporter | ATP [cytosol] + Water [cytosol] + Hg2+ [cytosol] -> ADP [cytosol] + proton [cytosol] + Hg2+ [extracellular space] + hydrogenphosphate [cytosol] | several | - | VguL81_RS01890 or VguL81_RS12725 or VguL81_RS03225 or VguL81_RS17485 | -
HISabc: L-histidine transport via ABC system | ATP [cytosol] + Water [cytosol] + L-histidine [extracellular space] -> ADP [cytosol] + proton [cytosol] + L-histidine [cytosol] + hydrogenphosphate [cytosol] | several | 3.6.3.21 | VguL81_RS16340 | -
HYXNt: Hypoxanthine Transport | Hypoxanthine [extracellular space] <-> Hypoxanthine [cytosol] | several | - | VguL81_RS19230 | -
ILEabc: L-isoleucine transport via ABC system | ATP [cytosol] + Water [cytosol] + L-isoleucine [extracellular space] -> ADP [cytosol] + proton [cytosol] + L-isoleucine [cytosol] + hydrogenphosphate [cytosol] | several | - | VguL81_RS07975 or VguL81_RS07995 or VguL81_RS07985 or VguL81_RS07980 or VguL81_RS07990 | -
ILEt2r: L-isoleucine reversible transport via proton symport | proton [extracellular space] + L-isoleucine [extracellular space] <-> proton [cytosol] + L-isoleucine [cytosol] | several | - | VguL81_RS02870 | -
INDOLEt2r: Indole transport via proton symport, reversible | proton [extracellular space] + Indole [extracellular space] <-> proton [cytosol] + Indole [cytosol] | several | - | - | -
ISETACabc: isethionate transport via ABC system | ATP [cytosol] + Water [cytosol] + Isethionic acid [extracellular space] -> ADP [cytosol] + proton [cytosol] + Isethionic acid [cytosol] + hydrogenphosphate [cytosol] | several | - | VguL81_RS02470 and VguL81_RS10970 and unknown gene | -
LCTSabc: lactose transport via ABC system (import) | ATP [cytosol] + Water [cytosol] + Lactose [extracellular space] -> ADP [cytosol] + proton [cytosol] + Lactose [cytosol] + hydrogenphosphate [cytosol] | several | - | unknown genes and VguL81_RS05070 | -
LCYSTabc: L-cysteate transport via ABC system | L-cysteate(1-) [extracellular space] + ATP [cytosol] + Water [cytosol] -> L-cysteate(1-) [cytosol] + ADP [cytosol] + proton [cytosol] + hydrogenphosphate [cytosol] | several | - | VguL81_RS02470 and VguL81_RS10970 and unknown gene | -
LEUabc: L-leucine transport via ABC system | ATP [cytosol] + Water [cytosol] + L-leucine [extracellular space] -> ADP [cytosol] + proton [cytosol] + L-leucine [cytosol] + hydrogenphosphate [cytosol] | several | - | VguL81_RS07975 or VguL81_RS07995 or VguL81_RS07985 or VguL81_RS07980 or VguL81_RS07990 | -
LEUt2r: L-leucine reversible transport via proton symport | proton [extracellular space] + L-leucine [extracellular space] <-> proton [cytosol] + L-leucine [cytosol] | several | - | VguL81_RS02870 | -
LYSabc: L-lysine transport via ABC system | ATP [cytosol] + Water [cytosol] + L-lysine [extracellular space] -> ADP [cytosol] + proton [cytosol] + L-lysine [cytosol] + hydrogenphosphate [cytosol] | several | 3.6.3.21 | VguL81_RS27380 | -
MALTHXabc: maltohexaose transport via ABC system | ATP [cytosol] + Water [cytosol] + Maltohexaose [extracellular space] -> ADP [cytosol] + proton [cytosol] + Maltohexaose [cytosol] + hydrogenphosphate [cytosol] | several | - | (VguL81_RS19825 or VguL81_RS12080 or VguL81_RS24635 or VguL81_RS10405) or (VguL81_RS10120 or VguL81_RS09865 or VguL81_RS12085 or VguL81_RS24630 or VguL81_RS19035 or VguL81_RS19830 or VguL81_RS18555) or VguL81_RS12090 or (VguL81_RS24640 or VguL81_RS14365 or VguL81_RS19820 or VguL81_RS09875 or VguL81_RS26945 or VguL81_RS12070) | -
MALTTRabc: Maltotriose transport via ABC system | ATP [cytosol] + Water [cytosol] + maltotriose [extracellular space] -> ADP [cytosol] + proton [cytosol] + maltotriose [cytosol] + hydrogenphosphate [cytosol] | several | 3.6.3 | VguL81_RS12090 and (VguL81_RS10120 or VguL81_RS09865 or VguL81_RS24630 or VguL81_RS19830 or VguL81_RS19035 or VguL81_RS18555 or VguL81_RS12085) and (VguL81_RS14365 or VguL81_RS24640 or VguL81_RS19820 or VguL81_RS09875 or VguL81_RS26945 or VguL81_RS12070) and (VguL81_RS24635 or VguL81_RS10405 or VguL81_RS19825 or VguL81_RS12080) | -
MALTabc: maltose transport via ABC system | ATP [cytosol] + Water [cytosol] + Maltose [extracellular space] -> ADP [cytosol] + proton [cytosol] + Maltose [cytosol] + hydrogenphosphate [cytosol] | several | 3.6.3.19 | VguL81_RS12090 or ((VguL81_RS08055 or VguL81_RS23130 or VguL81_RS19190 or VguL81_RS05440 or VguL81_RS12550 or VguL81_RS12455 or VguL81_RS27510 or VguL81_RS13910 or VguL81_RS24120 or VguL81_RS06820 or VguL81_RS10340 or VguL81_RS17405) and (VguL81_RS08060 or VguL81_RS19195 or VguL81_RS12460 or VguL81_RS24115 or VguL81_RS05435 or VguL81_RS23165 or VguL81_RS17410 or VguL81_RS17090 or VguL81_RS10920) and (VguL81_RS23160 or VguL81_RS17085 or VguL81_RS08050 or VguL81_RS19185 or VguL81_RS27495 or VguL81_RS24110 or VguL81_RS10335 or VguL81_RS05430)) or (VguL81_RS14500 or VguL81_RS18565) or (unknown gene and VguL81_RS05070 and unknown gene) or ((VguL81_RS24635 or VguL81_RS10405 or VguL81_RS19825 or VguL81_RS12080) and (VguL81_RS24630 or VguL81_RS19830 or VguL81_RS19035 or VguL81_RS18555 or VguL81_RS12085 or VguL81_RS10120 or VguL81_RS09865) and (VguL81_RS14365 or VguL81_RS24640 or VguL81_RS19820 or VguL81_RS09875 or VguL81_RS12070 or VguL81_RS26945)) | -
MALTpts: maltose transport via PEP:Pyr PTS | Maltose [extracellular space] + Phosphoenolpyruvate [cytosol] -> Maltose 6-phosphate [cytosol] + Pyruvate [cytosol] | several | - | unknown genes and (VguL81_RS08520 or VguL81_RS22170) and unknown gene | -
MANTRabc: mannotriose transport via ABC transporter | ATP [cytosol] + Water [cytosol] + mannotriose (beta-1,4) [extracellular space] -> ADP [cytosol] + proton [cytosol] + mannotriose (beta-1,4) [cytosol] + hydrogenphosphate [cytosol] | several | - | - | -
MANabc: mannose transport via ABC transporter | ATP [cytosol] + Water [cytosol] + D-Mannose [extracellular space] -> ADP [cytosol] + proton [cytosol] + D-Mannose [cytosol] + hydrogenphosphate [cytosol] | several | - | - | -
MANpts: D-mannose transport via PEP:Pyr PTS | D-Mannose [extracellular space] + Phosphoenolpyruvate [cytosol] -> D-Mannose 6-phosphate [cytosol] + Pyruvate [cytosol] | several | - | (VguL81_RS22170 or VguL81_RS08520) and unknown genes | -
METALAabc: L-methionyl-L-alanine transport via ABC system | ATP [cytosol] + Water [cytosol] + L-methionyl-L-alanine [extracellular space] -> ADP [cytosol] + proton [cytosol] + L-methionyl-L-alanine [cytosol] + hydrogenphosphate [cytosol] | several | - | (VguL81_RS06455 or VguL81_RS02215 or VguL81_RS00160) or (VguL81_RS02225 or VguL81_RS06465 or VguL81_RS00170) or (VguL81_RS06460 or VguL81_RS00165 or VguL81_RS02220) or VguL81_RS03295 or (VguL81_RS00180 or VguL81_RS02235 or VguL81_RS21250 or VguL81_RS06475 or VguL81_RS04240) | -
MG2abc: magnesium transport via ABC system | ATP [cytosol] + Water [cytosol] + magnesium [extracellular space] -> ADP [cytosol] + proton [cytosol] + magnesium [cytosol] + hydrogenphosphate [cytosol] | several | 3.6.3.2 | - | -
MK7te: Menaquinone secretion (menaquinone 7) | Menaquinone 7 [extracellular space] -> Menaquinone 7 [cytosol] | several | - | - | -
MNLpts: mannitol transport via PEP:Pyr PTS | D-Mannitol [extracellular space] + Phosphoenolpyruvate [cytosol] -> D-Mannitol 1-phosphate [cytosol] + Pyruvate [cytosol] | several | - | unknown gene and (VguL81_RS08520 or VguL81_RS22170) and unknown genes | -
MNabc: manganese transport via ABC system | ATP [cytosol] + Water [cytosol] + Mn2+ [extracellular space] -> ADP [cytosol] + proton [cytosol] + Mn2+ [cytosol] + hydrogenphosphate [cytosol] | several | 3.6.3.35 | VguL81_RS02640 and VguL81_RS02625 and VguL81_RS02630 and VguL81_RS02635 | -
MOPSabc: MOPS transport via ABC system | ATP [cytosol] + Water [cytosol] + 3-(n-Morpholino)Propanesulfonic Acid [extracellular space] -> ADP [cytosol] + proton [cytosol] + 3-(n-Morpholino)Propanesulfonic Acid [cytosol] + hydrogenphosphate [cytosol] | several | - | VguL81_RS10970 and VguL81_RS02470 and unknown gene | -
MSO3abc: methanesulfonate transport via ABC system (periplasm) | ATP [cytosol] + Water [cytosol] + methanesulfonate [extracellular space] -> ADP [cytosol] + proton [cytosol] + methanesulfonate [cytosol] + hydrogenphosphate [cytosol] | several | - | VguL81_RS02470 and VguL81_RS10970 and unknown gene | -
NAt3_1: Sodium Proton Antiporter (H:Na Is 1:1) | proton [extracellular space] + Sodium [cytosol] <-> proton [cytosol] + Sodium [extracellular space] | several | - | (VguL81_RS26580 or VguL81_RS05340) or (unknown gene and (VguL81_RS05340 or VguL81_RS26580)) | -
NH4tb: Transport of Ammonium ion | Ammonium [extracellular space] <-> Ammonium [cytosol] | several | 3.2.1.18 | - | -
NO3abc: nitrate transport via ABC system | ATP [cytosol] + Water [cytosol] + Nitrate [extracellular space] -> ADP [cytosol] + proton [cytosol] + Nitrate [cytosol] + hydrogenphosphate [cytosol] | several | - | VguL81_RS02480 or VguL81_RS13750 | -
O2t5i: O2 transport in via diffusion | O2 [extracellular space] -> O2 [cytosol] | several | - | - | -
ORNabc: ornithine transport via ABC system | ATP [cytosol] + Water [cytosol] + Ornithine [extracellular space] -> ADP [cytosol] + proton [cytosol] + Ornithine [cytosol] + hydrogenphosphate [cytosol] | several | 3.6.3.21 | VguL81_RS27380 | -
PBt: Lead (Pb+2) ABC transporter | ATP [cytosol] + Water [cytosol] + Lead [cytosol] -> ADP [cytosol] + proton [cytosol] + Lead [extracellular space] + hydrogenphosphate [cytosol] | several | - | VguL81_RS17485 or VguL81_RS12725 or VguL81_RS03225 or VguL81_RS01890 | -
PIabc: phosphate transport via ABC system | ATP [cytosol] + Water [cytosol] + hydrogenphosphate [extracellular space] -> ADP [cytosol] + proton [cytosol] + 2 hydrogenphosphate [cytosol] | several | 3.6.3.27 | VguL81_RS19145 and VguL81_RS19140 and VguL81_RS19155 and VguL81_RS19150 | -
PIt7ir | 3 Sodium [extracellular space] + hydrogenphosphate [extracellular space] -> 3 Sodium [cytosol] + hydrogenphosphate [cytosol] | several | - | VguL81_RS27320 | -
PROt4r: proline transporter | Sodium [extracellular space] + L-proline [extracellular space] <-> Sodium [cytosol] + L-proline [cytosol] | several | - | VguL81_RS14240 | -
PTRCabc: Putrescine-ABC transport | ATP [cytosol] + Water [cytosol] + Putrescine [extracellular space] -> ADP [cytosol] + proton [cytosol] + hydrogenphosphate [cytosol] + Putrescine [cytosol] | several | 3.6.3.31 | unknown genes and VguL81_RS19580 and (VguL81_RS19545 or VguL81_RS19575) and unknown gene and (VguL81_RS19570 or VguL81_RS21415) and VguL81_RS19565 | -
RIBFLVt2r: riboflavin transport in via proton symport reversible | proton [extracellular space] + Riboflavin [extracellular space] <-> proton [cytosol] + Riboflavin [cytosol] | several | - | VguL81_RS14720 | -
SALCpts: salicin transport via PEP:Pyr PTS | Phosphoenolpyruvate [cytosol] + Salicin [extracellular space] -> Pyruvate [cytosol] + Salicin 6-phosphate [cytosol] | several | - | unknown genes and (VguL81_RS22170 or VguL81_RS08520) and unknown gene | -
SBTpts: D sorbitol transport via PEPPyr PTS | Phosphoenolpyruvate [cytosol] + D-glucitol [extracellular space] -> Pyruvate [cytosol] + D-Sorbitol 6-phosphate [cytosol] | several | - | unknown genes and (VguL81_RS08520 or VguL81_RS22170) and unknown gene | -
SHEMEabc: Siroheme transport via ABC system | ATP [cytosol] + Water [cytosol] + Siroheme [extracellular space] -> ADP [cytosol] + proton [cytosol] + hydrogenphosphate [cytosol] + Siroheme [cytosol] | several | - | - | -
SO4t2: sulfate transport in via proton symport | proton [extracellular space] + sulfate [extracellular space] <-> proton [cytosol] + sulfate [cytosol] | several | - | VguL81_RS01800 or VguL81_RS06375 | -
SPMDabc: spermidine transport via ABC system | ATP [cytosol] + Water [cytosol] + Spermidine [extracellular space] -> ADP [cytosol] + proton [cytosol] + hydrogenphosphate [cytosol] + Spermidine [cytosol] | several | 3.6.3.31 | unknown gene and VguL81_RS19580 and (VguL81_RS19575 or VguL81_RS19545) and unknown genes and VguL81_RS19565 and (VguL81_RS21415 or VguL81_RS19570) | -
STYSabc: stachyose transport via ABC system (import) | ATP [cytosol] + Water [cytosol] + Stachyose [extracellular space] -> ADP [cytosol] + proton [cytosol] + hydrogenphosphate [cytosol] + Stachyose [cytosol] | several | - | - | -
SUCCt2r: succinate transport via proton symport | proton [extracellular space] + Succinate [extracellular space] <-> proton [cytosol] + Succinate [cytosol] | several | - | - | -
SUCpts: sucrose transport via PEP:Pyr PTS | Phosphoenolpyruvate [cytosol] + Sucrose [extracellular space] -> Pyruvate [cytosol] + Sucrose 6-phosphate [cytosol] | several | 2.7.1.69 | unknown gene and (VguL81_RS08520 or VguL81_RS22170) and unknown genes | -
SULFACabc: sulfoacetate transport via ABC system | ATP [cytosol] + Water [cytosol] + sulfoacetate [extracellular space] -> ADP [cytosol] + proton [cytosol] + hydrogenphosphate [cytosol] + sulfoacetate [cytosol] | several | - | unknown gene and VguL81_RS02470 and VguL81_RS10970 | -
TAURabc: taurine transport via ABC system | ATP [cytosol] + Water [cytosol] + Taurine [extracellular space] -> ADP [cytosol] + proton [cytosol] + hydrogenphosphate [cytosol] + Taurine [cytosol] | several | 3.6.3.36 | (unknown gene and VguL81_RS10970 and VguL81_RS02470) or (VguL81_RS02480 or VguL81_RS13750) | -
THMt3: Thiamine Transport in via Proton Antiport | proton [cytosol] + Thiamin [extracellular space] <-> proton [extracellular space] + Thiamin [cytosol] | several | - | - | -
TREpts: trehalose transport via PEP:Pyr PTS | Phosphoenolpyruvate [cytosol] + Trehalose [extracellular space] -> Pyruvate [cytosol] + alpha,alpha-Trehalose 6-phosphate [cytosol] | several | 2.7.1.69 | (VguL81_RS22170 or VguL81_RS08520) and unknown genes | -
URAt2r: uracil transport in via proton symport reversible | proton [extracellular space] + uracil [extracellular space] <-> proton [cytosol] + uracil [cytosol] | several | - | VguL81_RS21550 | -
VALabc: L-valine transport via ABC system | ATP [cytosol] + Water [cytosol] + L-valine [extracellular space] -> ADP [cytosol] + proton [cytosol] + hydrogenphosphate [cytosol] + L-valine [cytosol] | several | - | VguL81_RS07975 or VguL81_RS07995 or VguL81_RS07985 or VguL81_RS07980 or VguL81_RS07990 | -
VALt2r: L-valine reversible transport via proton symport | proton [extracellular space] + L-valine [extracellular space] <-> proton [cytosol] + L-valine [cytosol] | several | - | VguL81_RS02870 | -
XANt2: xanthine transport in via proton symport | proton [extracellular space] + Xanthine [extracellular space] -> proton [cytosol] + Xanthine [cytosol] | several | - | VguL81_RS19560 | -
XYLabc: D-xylose transport via ABC system | ATP [cytosol] + Water [cytosol] + aldehydo-D-xylose [extracellular space] -> ADP [cytosol] + proton [cytosol] + hydrogenphosphate [cytosol] + aldehydo-D-xylose [cytosol] | several | - | (VguL81_RS10485 or VguL81_RS10480) and unknown genes | -
ZNabc: zinc transport via ABC system | ATP [cytosol] + Water [cytosol] + Zinc [extracellular space] -> ADP [cytosol] + proton [cytosol] + hydrogenphosphate [cytosol] + Zinc [cytosol] | several | 3.6.3.5 | VguL81_RS24325 and VguL81_RS24330 and VguL81_RS07445 | -
r1144: Major Facilitator (Mfs) Tcdb:2.A.18.6.3 | L-glutamate [extracellular space] + Sodium [extracellular space] -> L-glutamate [cytosol] + Sodium [cytosol] | several | - | VguL81_RS06925 | -
r2137: Major Facilitator(MFS) TCDB:2.A.1.14.6 | Chloride [extracellular space] <-> Chloride [cytosol] | several | - | - | -
Cuabc: Copper transport via ABC system | ATP [cytosol] + Cu2+ [extracellular space] + Water [cytosol] -> ADP [cytosol] + Cu2+ [cytosol] + proton [cytosol] + hydrogenphosphate [cytosol] | several | 3.6.3.4 | VguL81_RS01890 or VguL81_RS12725 or VguL81_RS03225 or VguL81_RS17485 | -
Cut1: Copper export via ATPase | ATP [cytosol] + Cu2+ [cytosol] + Water [cytosol] -> ADP [cytosol] + Cu2+ [extracellular space] + proton [cytosol] + hydrogenphosphate [cytosol] | several | 3.6.3, 3.6.3.4 | VguL81_RS12725 or VguL81_RS03225 or VguL81_RS01890 or VguL81_RS17485 | -
Kt1r: potassium transport via uniport reversible (facilitated diffusion) | potassium [extracellular space] <-> potassium [cytosol] | several | - | - | -
Kt3: potassium proton antiporter irreversible | proton [extracellular space] + potassium [cytosol] -> proton [cytosol] + potassium [extracellular space] | several | - | VguL81_RS07800 or VguL81_RS07795 | -
RIBABCte: D-ribose transport out via ABC system | ATP [cytosol] + Water [cytosol] + D-ribose [cytosol] -> ADP [cytosol] + proton [cytosol] + hydrogenphosphate [cytosol] + D-ribose [extracellular space] | several | - | (VguL81_RS21435 or VguL81_RS03000 or VguL81_RS02020 or VguL81_RS07130 or VguL81_RS02345 or VguL81_RS20430 or VguL81_RS21440 or VguL81_RS20765 or VguL81_RS02305 or VguL81_RS17270 or VguL81_RS05010 or VguL81_RS02070 or VguL81_RS09915 or VguL81_RS27570 or VguL81_RS16590) and VguL81_RS02995 and unknown gene and (VguL81_RS02080 or VguL81_RS21445 or VguL81_RS02130 or VguL81_RS17280 or VguL81_RS05015 or VguL81_RS09920 or VguL81_RS20760 or VguL81_RS20435 or VguL81_RS02350 or VguL81_RS02310 or VguL81_RS03005 or VguL81_RS14285 or VguL81_RS07135 or VguL81_RS16585 or VguL81_RS02025) | -
RIBabc: D-ribose transport via ABC system | ATP [cytosol] + Water [cytosol] + D-ribose [extracellular space] -> ADP [cytosol] + proton [cytosol] + hydrogenphosphate [cytosol] + D-ribose [cytosol] | several | 3.6.3.17 | (VguL81_RS21435 or VguL81_RS02020 or VguL81_RS03000 or VguL81_RS07130 or VguL81_RS02345 or VguL81_RS20430 or VguL81_RS21440 or VguL81_RS20765 or VguL81_RS02305 or VguL81_RS17270 or VguL81_RS05010 or VguL81_RS02070 or VguL81_RS27570 or VguL81_RS09915 or VguL81_RS16590) and VguL81_RS02995 and unknown gene and (VguL81_RS02310 or VguL81_RS20760 or VguL81_RS02350 or VguL81_RS20435 or VguL81_RS07135 or VguL81_RS14285 or VguL81_RS03005 or VguL81_RS16585 or VguL81_RS02025 or VguL81_RS17280 or VguL81_RS02130 or VguL81_RS21445 or VguL81_RS02080 or VguL81_RS05015 or VguL81_RS09920) | -